A KEGG organism pathway
Organism: Pseudomonas benzopyrenica (Prokaryotes > Bacteria > other Gammaproteobacteria > Pseudomonas)
The steps and any description are KEGG's general ones. This genome's genes are matched to them by orthology.
Only part of this genome's gene assignments is listed here.

## Reactions
* D-Glucose 1-phosphate => dTDP-glucose. dTTP + D-Glucose 1-phosphate <=> Diphosphate + dTDP-glucose (R02328, EC 2.7.7.24). Catalysed by glucose-1-phosphate thymidylyltransferase: rfbA (V6W80_15925).
* dTDP-glucose => dTDP-4-oxo-6-deoxy-D-glucose. dTDP-glucose <=> dTDP-4-oxo-6-deoxy-D-glucose + H2O (R06513, EC 4.2.1.46). Catalysed by dTDP-glucose 4,6-dehydratase: rfbB (V6W80_15930).

Name of this pathway: Acarbose and validamycin biosynthesis - Pseudomonas benzopyrenica
KEGG pathway pben00525
Class: Metabolism > Biosynthesis of other secondary metabolites
